# Carbapenem biosynthesis - Thiomicrorhabdus xiamenensis
KEGG pathway txa00332
Organism: Thiomicrorhabdus xiamenensis (Prokaryotes > Bacteria > other Gammaproteobacteria > Thiomicrorhabdus)
Genes are placed on KEGG's reference pathway by orthology. The organism may not use every step.
Class: Metabolism > Biosynthesis of other secondary metabolites

[Reactions]
- L-Glutamate => L-Glutamyl 5-phosphate. ATP + L-Glutamate <=> ADP + L-Glutamyl 5-phosphate (R00239, EC 2.7.2.11). Catalysed by glutamate 5-kinase: HQN79_02185.
- L-Glutamyl 5-phosphate => L-Glutamate 5-semialdehyde. L-Glutamate 5-semialdehyde + Orthophosphate + NADP+ <=> L-Glutamyl 5-phosphate + NADPH + H+ (R03313, EC 1.2.1.41). Catalysed by glutamate-5-semialdehyde dehydrogenase: HQN79_02710.
